# Amino acid metabolism > biosynthesis > shikimate family > tryptophan > anthranilate synthase heterodimer

Organism: Elaeis guineensis
Source: MapMan bin assignment (PLAZA 5.0)

Amino acid metabolism > biosynthesis > shikimate family > tryptophan > anthranilate synthase heterodimer > subunit alpha (2):
p5.00_sc00084_p0024, p5.00_sc00245_p0002

Amino acid metabolism > biosynthesis > shikimate family > tryptophan > anthranilate synthase heterodimer > subunit beta (2):
p5.00_sc00164_p0027, p5.00_sc00317_p0003

Identifier: 4.1.5.3.1
Parent bin: Amino acid metabolism > biosynthesis > shikimate family > tryptophan
Child terms with annotated genes: Amino acid metabolism > biosynthesis > shikimate family > tryptophan > anthranilate synthase heterodimer > subunit alpha (2); Amino acid metabolism > biosynthesis > shikimate family > tryptophan > anthranilate synthase heterodimer > subunit beta (2)
